Minicystis-rosea (paromita98/RECONSTRUCTION-OF-GENOME-SCALE-METABOLIC-MODEL): adlupulone and adhumulone biosynthesis
Organism: Minicystis rosea
3 reactions and 2 genes.

- ATP + CoA + Acetate → H+ + AMP + PPi + Acetyl-CoA in the cytosol. Acetate:CoA ligase (AMP-forming) (EC 6.2.1.1), encoded by NZ_CP016211_1_10889670_10887721 or NZ_CP016211_1_9541861_9543774.
- ATP + Acetate → PPi + Acetyl adenylate in the cytosol. ATP:acetate adenylyltransferase (EC 6.2.1.1), encoded by NZ_CP016211_1_10889670_10887721 or NZ_CP016211_1_9541861_9543774.
- CoA + Acetyl adenylate → H+ + AMP + Acetyl-CoA in the cytosol. acetyl adenylate:CoA acetyltransferase (EC 6.2.1.1), encoded by NZ_CP016211_1_10889670_10887721 or NZ_CP016211_1_9541861_9543774.

Genes: NZ_CP016211_1_10889670_10887721, NZ_CP016211_1_9541861_9543774